# Lrfn3
Organism: Rattus norvegicus
Protein name: Leucine-rich repeat and fibronectin type-III domain-containing protein 3

Ligands in cell-cell communication lists:
Lrfn3 (Leucine-rich repeat and fibronectin type-III domain-containing protein 3): listed by ConnectomeDB2025; inferred from the human pair; PMID 18227064